Pathway: Nitrotoluene degradation - Microbacterium limosum
KEGG pathway mliy00633
Organism: Microbacterium limosum (Prokaryotes > Bacteria > Actinomycetota > Microbacterium)
Genes are placed on KEGG's reference pathway by orthology. The organism may not use every step.
Class: Metabolism > Xenobiotics biodegradation and metabolism

[Reactions]
- Trinitrotoluene => 4-Hydroxylamino-2,6-dinitrotoluene. Trinitrotoluene + 2 NADPH + 2 H+ <=> 4-Hydroxylamino-2,6-dinitrotoluene + 2 NADP+ + H2O (R08014, EC 1.-.-.-). Catalysed by N-ethylmaleimide reductase: RYJ27_03375.
- Trinitrotoluene => 4-Hydroxylamino-2,6-dinitrotoluene. Trinitrotoluene + 2 NADH + 2 H+ <=> 4-Hydroxylamino-2,6-dinitrotoluene + 2 NAD+ + H2O (R08017, EC 1.-.-.-). Catalysed by N-ethylmaleimide reductase: RYJ27_03375.
- Trinitrotoluene => 2-Hydroxylamino-4,6-dinitrotoluene. Trinitrotoluene + 2 NADH + 2 H+ <=> 2-Hydroxylamino-4,6-dinitrotoluene + 2 NAD+ + H2O (R08042, EC 1.-.-.-). Catalysed by N-ethylmaleimide reductase: RYJ27_03375.
